CTP biosynthesis via de novo pathway in Flavisphingopyxis soli

Class: Pyrimidine metabolism. Proteins placed by automatic annotation (unreviewed entries).

Sub-pathway: UDP from UMP (UMPK route)
Step 1 of 1: UMP kinase (EC 2.7.4.22). Genes: pyrH (FSZ31_07500, A0A5C6U9G8)
  UMP + ATP = UDP + ADP [RHEA:24400]

Sub-pathway: CTP from UDP
Step 2 of 2: CTP synthase (glutamine hydrolyzing) (EC 6.3.4.2). Genes: pyrG (FSZ31_09245, A0A5C6UB58)
  UTP + L-glutamine + ATP + H2O = CTP + L-glutamate + ADP + phosphate + 2 H(+) [RHEA:26426]
  L-glutamine + H2O = L-glutamate + NH4(+) [RHEA:15889]
  UTP + NH4(+) + ATP = CTP + ADP + phosphate + 2 H(+) [RHEA:16597]
